Pathway: Cysteine and methionine metabolism - Clostridium saccharoperbutylacetonicum
KEGG pathway csr00270
Organism: Clostridium saccharoperbutylacetonicum (Prokaryotes > Bacteria > Clostridia > Clostridium)
The steps and any description are KEGG's general ones. This genome's genes are matched to them by orthology.
Class: Metabolism > Amino acid metabolism

Cysteine and methionine are sulfur-containing amino acids. Cysteine is synthesized from serine through different pathways in different organism groups. In bacteria and plants, cysteine is converted from serine (via acetylserine) by transfer of hydrogen sulfide. In animals, methionine-derived homocysteine is used as sulfur source and its condensation product with serine (cystathionine) is converted to cysteine. Cysteine is metabolized to pyruvate in multiple routes. Methionine is an essential amino acid, which animals cannot synthesize. In bacteria and plants, methionine is synthesized from aspartate. S-Adenosylmethionine (SAM), synthesized from methionine and ATP, is a methyl group donor in many important transfer reactions including DNA methylation for regulation of gene expression. SAM may also be used to regenerate methionine in the methionine salvage pathway.

## Methionine biosynthesis, aspartate => homoserine => methionine (module M00017, complete in this genome)
(1) L-Aspartate => 4-Phospho-L-aspartate. ATP + L-Aspartate <=> ADP + 4-Phospho-L-aspartate (R00480, EC 2.7.2.4). Catalysed by aspartate kinase: dapG (Cspa_c13490), Cspa_c44340.
(2) 4-Phospho-L-aspartate => L-Aspartate 4-semialdehyde. L-Aspartate 4-semialdehyde + Orthophosphate + NADP+ <=> 4-Phospho-L-aspartate + NADPH + H+ (R02291, EC 1.2.1.11). Catalysed by aspartate-semialdehyde dehydrogenase: asd1 (Cspa_c33910), asd2 (Cspa_c51860).
(3) L-Aspartate 4-semialdehyde <=> L-Homoserine. L-Homoserine + NAD+ <=> L-Aspartate 4-semialdehyde + NADH + H+ (R01773, EC 1.1.1.3). Catalysed by homoserine dehydrogenase: hom (Cspa_c25970). Alternatively: L-Homoserine + NADP+ <=> L-Aspartate 4-semialdehyde + NADPH + H+ (R01775, EC 1.1.1.3). Catalysed by homoserine dehydrogenase: hom.
(4) L-Homoserine <=> O-Succinyl-L-homoserine. Succinyl-CoA + L-Homoserine <=> CoA + O-Succinyl-L-homoserine (R01777, EC 2.3.1.46). Catalysed by homoserine O-succinyltransferase/O-acetyltransferase: metA (Cspa_c14800).
(5) O-Succinyl-L-homoserine => L-Cystathionine. O-Succinyl-L-homoserine + L-Cysteine <=> L-Cystathionine + Succinate (R03260, EC 2.5.1.48). Catalysed by cystathionine gamma-synthase: mccB (Cspa_c02940).
(6) From the product of step 3: L-Homoserine => O-Phospho-L-homoserine. ATP + L-Homoserine <=> ADP + O-Phospho-L-homoserine (R01771, EC 2.7.1.39). Catalysed by homoserine kinase: thrB (Cspa_c15070).
(7) O-Phospho-L-homoserine => L-Cystathionine. Reaction R13363. No gene is listed for this step.
(8) L-Cystathionine => L-Homocysteine. L-Cystathionine + H2O <=> L-Homocysteine + Ammonia + Pyruvate (R01286, EC 4.4.1.13). Catalysed by cysteine-S-conjugate beta-lyase: metC1 (Cspa_c02950), metC2 (Cspa_c14320); cysteine-S-conjugate beta-lyase: patB1 (Cspa_c29030), patB2 (Cspa_c35290).
(9) L-Homocysteine => L-Methionine. 5-Methyltetrahydrofolate + L-Homocysteine <=> Tetrahydrofolate + L-Methionine (R00946, EC 2.1.1.13). Catalysed by 5-methyltetrahydrofolate--homocysteine methyltransferase: metH2 (Cspa_c16100), metH3 (Cspa_c24010); methionine synthase / methylenetetrahydrofolate reductase (NADH): Cspa_c33490.

## Cysteine biosynthesis, serine => cysteine (module M00021, complete in this genome)
(1) L-Serine <=> O-Acetyl-L-serine. L-Serine + Acetyl-CoA <=> O-Acetyl-L-serine + CoA (R00586, EC 2.3.1.30). Catalysed by serine O-acetyltransferase: cysE (Cspa_c51300).
(2) O-Acetyl-L-serine + Hydrogen sulfide => L-Cysteine. O-Acetyl-L-serine + Hydrogen sulfide <=> L-Cysteine + Acetate (R00897, EC 2.5.1.47). Catalysed by cysteine synthase: cysK1 (Cspa_c13860), mccA (Cspa_c14330), Cspa_c17650, cysK2 (Cspa_c46380), cysK3 (Cspa_c51310).

## Cysteine biosynthesis, methionine => cysteine (module M00609, partly present)
(1) L-Methionine => S-Adenosyl-L-methionine. Orthophosphate + Diphosphate + S-Adenosyl-L-methionine <=> ATP + L-Methionine + H2O (R00177, EC 2.5.1.6). Catalysed by S-adenosylmethionine synthetase: metK (Cspa_c06430).
(2) S-Adenosyl-L-methionine => S-Adenosyl-L-homocysteine. Reaction R10404. No gene is listed for this step.
(3) S-Adenosyl-L-homocysteine => S-Ribosyl-L-homocysteine. S-Adenosyl-L-homocysteine + H2O <=> S-Ribosyl-L-homocysteine + Adenine (R00194, EC 3.2.2.9). Catalysed by adenosylhomocysteine nucleosidase: mtnN (Cspa_c55940).
(4) S-Ribosyl-L-homocysteine => L-Homocysteine. S-Ribosyl-L-homocysteine <=> (S)-4,5-Dihydroxypentane-2,3-dione + L-Homocysteine (R01291, EC 4.4.1.21). Catalysed by S-ribosylhomocysteine lyase: luxS (Cspa_c38640).
(5) L-Homocysteine => L-Cystathionine. Reaction R10305. No gene is listed for this step.
(6) L-Cystathionine <=> L-Cysteine. Reaction R01001. No gene is listed for this step.

## Further reactions
* S-Adenosyl-L-methionine => S-Adenosylmethioninamine. S-Adenosyl-L-methionine + H+ <=> S-Adenosylmethioninamine + CO2 (R00178, EC 4.1.1.50). Catalysed by S-adenosylmethionine decarboxylase: speD (Cspa_c46470).
* S-Adenosylmethioninamine => 5'-Methylthioadenosine. S-Adenosylmethioninamine + Putrescine <=> 5'-Methylthioadenosine + Spermidine (R01920, EC 2.5.1.16). Catalysed by spermidine synthase: speE (Cspa_c46450).
* 5'-Methylthioadenosine => 5-Methylthio-D-ribose. 5'-Methylthioadenosine + H2O <=> Adenine + 5-Methylthio-D-ribose (R01401, EC 3.2.2.9). Catalysed by adenosylhomocysteine nucleosidase: mtnN.
* 5'-Methylthioadenosine => S-Methyl-5-thio-D-ribose 1-phosphate. 5'-Methylthioadenosine + Orthophosphate <=> Adenine + S-Methyl-5-thio-D-ribose 1-phosphate (R01402, EC 2.4.2.28). Catalysed by purine-nucleoside/S-methyl-5'-thioadenosine phosphorylase / adenosine deaminase: Cspa_c12630.
* S-Adenosyl-L-methionine => S-Adenosyl-L-homocysteine. S-Adenosyl-L-methionine + DNA cytosine <=> S-Adenosyl-L-homocysteine + 5-Methylcytosine in DNA (R04858, EC 2.1.1.37). Catalysed by DNA (cytosine-5)-methyltransferase 1: Cspa_c36820.
* Methanethiol => L-Methionine. O-Acetyl-L-homoserine + Methanethiol <=> L-Methionine + Acetate (R00651, EC 2.5.1.49). Catalysed by O-acetylhomoserine (thiol)-lyase: cysD2 (Cspa_c52210).
* L-Homocysteine => L-Methionine. S-Methyl-L-methionine + L-Homocysteine <=> 2 L-Methionine (R11063, EC 2.1.1.10). Catalysed by homocysteine S-methyltransferase: Cspa_c25170.
* L-Homoserine => O-Acetyl-L-homoserine. Acetyl-CoA + L-Homoserine <=> CoA + O-Acetyl-L-homoserine (R01776, EC 2.3.1.31). Catalysed by homoserine O-succinyltransferase/O-acetyltransferase: metA.
* O-Acetyl-L-homoserine => L-Homocysteine. O-Acetyl-L-homoserine + Hydrogen sulfide <=> L-Homocysteine + Acetate (R01287, EC 2.5.1.49). Catalysed by O-acetylhomoserine (thiol)-lyase: cysD2.
* O-Acetyl-L-homoserine => L-Homocysteine. O-Acetyl-L-homoserine + Thiosulfate + Thioredoxin + H+ <=> L-Homocysteine + Sulfite + Thioredoxin disulfide + Acetate (R02026). Catalysed by cystathionine gamma-synthase: mccB; O-acetylhomoserine (thiol)-lyase: cysD2.
* O-Acetyl-L-homoserine => L-Cystathionine. O-Acetyl-L-homoserine + L-Cysteine <=> L-Cystathionine + Acetate (R03217, EC 2.5.1.48). Catalysed by cystathionine gamma-synthase: mccB.
* O-Succinyl-L-homoserine => 2-Oxobutanoate. O-Succinyl-L-homoserine + H2O <=> 2-Oxobutanoate + Succinate + Ammonia (R00999, EC 2.5.1.48). Catalysed by cystathionine gamma-synthase: mccB.
* 2-Oxobutanoate <=> (S)-2-Aminobutanoate. (S)-2-Aminobutanoate + 2-Oxoglutarate <=> 2-Oxobutanoate + L-Glutamate (R10991, EC 2.6.1.42). Catalysed by branched-chain amino acid aminotransferase: ilvE (Cspa_c11300), Cspa_c45950.
* O-Succinyl-L-homoserine => L-Homocysteine. O-Succinyl-L-homoserine + Hydrogen sulfide <=> L-Homocysteine + Succinate (R01288, EC 2.5.1.48). Catalysed by cystathionine gamma-synthase: mccB.
* L-Cysteine <=> Pyruvate. L-Cysteine + H2O <=> Hydrogen sulfide + Pyruvate + Ammonia (R00782, EC 4.4.1.13). Catalysed by cysteine-S-conjugate beta-lyase: metC1, metC2; cysteine-S-conjugate beta-lyase: patB1, patB2.
* 3-Sulfino-L-alanine => 3-Sulfinylpyruvate. 3-Sulfino-L-alanine + 2-Oxoglutarate <=> 3-Sulfinylpyruvate + L-Glutamate (R02619, EC 2.6.1.1). Catalysed by aspartate aminotransferase: aspB (Cspa_c45970); aspartate aminotransferase: Cspa_c35220.
* Mercaptopyruvate => 3-Mercaptolactate. 3-Mercaptolactate + NAD+ <=> Mercaptopyruvate + NADH + H+ (R03104, EC 1.1.1.27). Catalysed by L-lactate dehydrogenase: ldh1 (Cspa_c10970), ldh2 (Cspa_c35710), ldh3 (Cspa_c55730).
* L-Cysteine <=> Mercaptopyruvate. L-Cysteine + 2-Oxoglutarate <=> Mercaptopyruvate + Glutamate (R00896, EC 2.6.1.1). Catalysed by aspartate aminotransferase: aspB; aspartate aminotransferase: Cspa_c35220.
* L-Cysteate <=> 3-Sulfopyruvate. L-Cysteate + 2-Oxoglutarate <=> 3-Sulfopyruvate + L-Glutamate (R02433, EC 2.6.1.1). Catalysed by aspartate aminotransferase: aspB; aspartate aminotransferase: Cspa_c35220.
* L-Cystine => Thiocysteine. L-Cystine + H2O <=> Pyruvate + Ammonia + Thiocysteine (R02408, EC 4.4.1.13). Catalysed by cysteine-S-conjugate beta-lyase: metC1, metC2; cysteine-S-conjugate beta-lyase: patB1, patB2.
* L-Serine => Dehydroalanine. L-Serine <=> Dehydroalanine + H2O (R00590, EC 4.3.1.17). Catalysed by L-serine dehydratase: sdaAB (Cspa_c08310), sdaAA (Cspa_c08320).
* O-Phospho-L-serine <=> 3-Phosphonooxypyruvate. O-Phospho-L-serine + 2-Oxoglutarate <=> 3-Phosphonooxypyruvate + L-Glutamate (R04173, EC 2.6.1.52). Catalysed by phosphoserine aminotransferase: serC (Cspa_c00890).
* 3-Phosphonooxypyruvate <=> 3-Phospho-D-glycerate. 3-Phospho-D-glycerate + NAD+ <=> 3-Phosphonooxypyruvate + NADH + H+ (R01513, EC 1.1.1.95). Catalysed by D-3-phosphoglycerate dehydrogenase / 2-oxoglutarate reductase: gyaR (Cspa_c47580), serA1 (Cspa_c49980), serA2 (Cspa_c56090).
* O-Phospho-L-serine => L-Cysteine. O-Phospho-L-serine + Hydrogen sulfide <=> L-Cysteine + Orthophosphate (R07274, EC 2.5.1.47). Catalysed by cysteine synthase: cysK1, mccA, Cspa_c17650, cysK2, cysK3.

## Compounds on the reference map, across all species
S-Adenosyl-L-methionine; S-Adenosyl-L-homocysteine; Pyruvate; L-Alanine; L-Aspartate; Glutathione; Sulfate; L-Serine; L-Methionine; Sulfite; L-Cysteine; 2-Oxobutanoate; L-Homocysteine; 5'-Methylthioadenosine; 3-Phospho-D-glycerate; L-Homoserine; Hydrogen sulfide; Methanethiol; L-Aspartate 4-semialdehyde; L-Cystine; L-Cysteate; 3-Sulfino-L-alanine; D-Cysteine; Mercaptopyruvate; O-Acetyl-L-serine; O-Phospho-L-serine; O-Acetyl-L-homoserine; O-Phospho-L-homoserine; O-Succinyl-L-homoserine; S-Adenosylmethioninamine; 4-Methylthio-2-oxobutanoic acid; 1-Aminocyclopropane-1-carboxylate; L-Homocystine; Thiocysteine; Dehydroalanine; L-Cystathionine; (S)-2-Aminobutanoate; L-Methionine S-oxide; 4-Phospho-L-aspartate; 5-Methylthio-D-ribose; N-Formylmethionine; 3-Phosphonooxypyruvate; S-Inosyl-L-homocysteine; S-Ribosyl-L-homocysteine; S-Methyl-5-thio-D-ribose 1-phosphate; S-Methyl-5-thio-D-ribulose 1-phosphate; Nicotianamine; Aminoacyl-L-methionine; S-Glutathionyl-L-cysteine; 3-Sulfinylpyruvate; 3-Sulfopyruvate; 3-Mercaptolactate; S-Sulfo-L-cysteine; Ethylene; 3-(Methylthio)propanoate; Sulfur dioxide; 1-Deoxy-D-xylulose 5-phosphate; HSO3-; (S)-3-Sulfolactate; (2R)-3-Sulfolactate; 1,2-Dihydroxy-5-(methylthio)pent-1-en-3-one; 2,3-Diketo-5-methylthiopentyl-1-phosphate; 2-Hydroxy-3-keto-5-methylthiopentenyl-1-phosphate; N-Acyl-L-homoserine lactone; 5'-S-Methyl-5'-thioinosine; gamma-L-Glutamyl-L-2-aminobutyrate; Ophthalmate; S-Methyl-1-thio-D-xylulose 5-phosphate

## Modules complete in this genome
* Cysteine biosynthesis, serine => cysteine (M00021)
* Methionine biosynthesis, aspartate => homoserine => methionine (M00017)

## Related pathways
* Glycolysis / Gluconeogenesis; Alanine, aspartate and glutamate metabolism; Glycine, serine and threonine metabolism; Valine, leucine and isoleucine biosynthesis; Taurine and hypotaurine metabolism; Glutathione metabolism; Pyruvate metabolism; Propanoate metabolism; Pantothenate and CoA biosynthesis; Terpenoid backbone biosynthesis; Sulfur metabolism
